Organism: Elaeis guineensis
Source: MapMan bin assignment (PLAZA 5.0)

Genes assigned to this bin (10):
p5.00_sc00013_p0220, p5.00_sc00014_p0133, p5.00_sc00050_p0131, p5.00_sc00084_p0100, p5.00_sc00093_p0025, p5.00_sc00097_p0005, p5.00_sc00116_p0094, p5.00_sc00147_p0009, p5.00_sc00159_p0007, p5.00_sc00426_p0006

MapMan bin: Multi-process regulation > Rop-GTPase regulatory system > RopGEF guanine nucleotide exchange factor activities > exchange factor (PRONE)
Identifier: 27.4.3.1
Parent bin: Multi-process regulation > Rop-GTPase regulatory system > RopGEF guanine nucleotide exchange factor activities
